Organism: Posidoniimonas polymericola. Proteins placed by automatic annotation (unreviewed entries).

Sub-pathway: IMP from hypoxanthine
Step 1 of 1: hypoxanthine phosphoribosyltransferase (EC 2.4.2.8). Genes: hpt (Pla123a_30820, A0A5C5YL28)
  IMP + diphosphate = hypoxanthine + 5-phospho-alpha-D-ribose 1-diphosphate [RHEA:17973]
  GMP + diphosphate = guanine + 5-phospho-alpha-D-ribose 1-diphosphate [RHEA:25424]

Pathway: IMP biosynthesis via salvage pathway (purine metabolism) in Posidoniimonas polymericola.
